IMP biosynthesis via de novo pathway in Flavobacterium hydrocarbonoxydans

Class: Purine metabolism. Proteins placed by automatic annotation (unreviewed entries).

Sub-pathway: IMP from 5-formamido-1-(5-phospho-D-ribosyl)imidazole-4-carboxamide
Step 1 of 1: IMP cyclohydrolase (EC 3.5.4.10); phosphoribosylaminoimidazolecarboxamide formyltransferase (EC 2.1.2.3). Genes: purH (GON26_15410, A0A6I4NTC8)
  IMP + H2O = 5-formamido-1-(5-phospho-D-ribosyl)imidazole-4-carboxamide [RHEA:18445]
  (6R)-10-formyltetrahydrofolate + 5-amino-1-(5-phospho-beta-D-ribosyl)imidazole-4-carboxamide = 5-formamido-1-(5-phospho-D-ribosyl)imidazole-4-carboxamide + (6S)-5,6,7,8-tetrahydrofolate [RHEA:22192]

Sub-pathway: N(1)-(5-phospho-D-ribosyl)glycinamide from 5-phospho-alpha-D-ribose 1-diphosphate
Step 2 of 2: phosphoribosylamine--glycine ligase (EC 6.3.4.13). Genes: purD (GON26_05525, A0A6I4NI08)
  5-phospho-beta-D-ribosylamine + glycine + ATP = N(1)-(5-phospho-beta-D-ribosyl)glycinamide + ADP + phosphate + H(+) [RHEA:17453]

Sub-pathway: N(2)-formyl-N(1)-(5-phospho-D-ribosyl)glycinamide from N(1)-(5-phospho-D-ribosyl)glycinamide (10-formyl THF route)
Step 1 of 1: phosphoribosylglycinamide formyltransferase 1 (EC 2.1.2.2). Genes: purN (GON26_19770, A0A6I4P048)
  N(1)-(5-phospho-beta-D-ribosyl)glycinamide + (6R)-10-formyltetrahydrofolate = N(2)-formyl-N(1)-(5-phospho-beta-D-ribosyl)glycinamide + (6S)-5,6,7,8-tetrahydrofolate + H(+) [RHEA:15053]

Sub-pathway: N(2)-formyl-N(1)-(5-phospho-D-ribosyl)glycinamide from N(1)-(5-phospho-D-ribosyl)glycinamide (formate route)
Step 1 of 1: phosphoribosylglycinamide formyltransferase 2 (EC 6.3.1.21). Genes: purT (GON26_13095, A0A6I4NLI3)
  N(1)-(5-phospho-beta-D-ribosyl)glycinamide + formate + ATP = N(2)-formyl-N(1)-(5-phospho-beta-D-ribosyl)glycinamide + ADP + phosphate + H(+) [RHEA:24829]

Sub-pathway: 5-amino-1-(5-phospho-D-ribosyl)imidazole from N(2)-formyl-N(1)-(5-phospho-D-ribosyl)glycinamide
Step 1 of 2: phosphoribosylformylglycinamidine synthase (EC 6.3.5.3). Genes: purL (GON26_17555, A0A6I4NSZ6)
  N(2)-formyl-N(1)-(5-phospho-beta-D-ribosyl)glycinamide + L-glutamine + ATP + H2O = 2-formamido-N(1)-(5-O-phospho-beta-D-ribosyl)acetamidine + L-glutamate + ADP + phosphate + H(+) [RHEA:17129]
Step 2 of 2: phosphoribosylformylglycinamidine cyclo-ligase (EC 6.3.3.1). Genes: GON26_14165 (A0A6I4NN60)
  2-formamido-N(1)-(5-O-phospho-beta-D-ribosyl)acetamidine + ATP = 5-amino-1-(5-phospho-beta-D-ribosyl)imidazole + ADP + phosphate + H(+) [RHEA:23032]

Sub-pathway: 5-amino-1-(5-phospho-D-ribosyl)imidazole-4-carboxylate from 5-amino-1-(5-phospho-D-ribosyl)imidazole (N5-CAIR route)
Step 1 of 2: 5-(carboxyamino)imidazole ribonucleotide synthase (EC 6.3.4.18). Genes: purK (GON26_08510, A0A6I4NN66)
  5-amino-1-(5-phospho-beta-D-ribosyl)imidazole + hydrogencarbonate + ATP = 5-carboxyamino-1-(5-phospho-D-ribosyl)imidazole + ADP + phosphate + 2 H(+) [RHEA:19317]
Step 2 of 2: 5-(carboxyamino)imidazole ribonucleotide mutase (EC 5.4.99.18). Genes: purE (GON26_08495, A0A6I4NRU1)
  5-carboxyamino-1-(5-phospho-D-ribosyl)imidazole + H(+) = 5-amino-1-(5-phospho-D-ribosyl)imidazole-4-carboxylate [RHEA:13193]

Sub-pathway: 5-amino-1-(5-phospho-D-ribosyl)imidazole-4-carboxamide from 5-amino-1-(5-phospho-D-ribosyl)imidazole-4-carboxylate
Step 1 of 2: phosphoribosylaminoimidazolesuccinocarboxamide synthase (EC 6.3.2.6). Genes: purC (GON26_21250, A0A6I4NR45)
  5-amino-1-(5-phospho-D-ribosyl)imidazole-4-carboxylate + L-aspartate + ATP = (2S)-2-[5-amino-1-(5-phospho-beta-D-ribosyl)imidazole-4-carboxamido]succinate + ADP + phosphate + 2 H(+) [RHEA:22628]
Step 2 of 2: adenylosuccinate lyase (EC 4.3.2.2). Genes: purB (GON26_18950, A0A6I4NZF5)
  N(6)-(1,2-dicarboxyethyl)-AMP = fumarate + AMP [RHEA:16853]
  (2S)-2-[5-amino-1-(5-phospho-beta-D-ribosyl)imidazole-4-carboxamido]succinate = 5-amino-1-(5-phospho-beta-D-ribosyl)imidazole-4-carboxamide + fumarate [RHEA:23920]

Sub-pathway: formate from 10-formyl-5,6,7,8-tetrahydrofolate
Step 1 of 1: formyltetrahydrofolate deformylase (EC 3.5.1.10). Genes: purU (GON26_14340, A0A6I4NMB1)
  (6R)-10-formyltetrahydrofolate + H2O = (6S)-5,6,7,8-tetrahydrofolate + formate + H(+) [RHEA:19833]
